MapMan bin: RNA processing > organelle machinery > RNA modification > C-to-U RNA editing > PPR-type RNA editing factor activities > RNA editing factor (MEF14)
Species: Brassica oleracea
Database: MapMan bin assignment (PLAZA 5.0)
Identifier: 16.11.3.3.4.12
Parent bin: RNA processing > organelle machinery > RNA modification > C-to-U RNA editing > PPR-type RNA editing factor activities

Genes assigned to this bin (2):
- BolC2t11405H
- BolC8t49199H
